Malonyl-CoA biosynthesis in Streptococcus hyointestinalis

Class: Lipid metabolism. Proteins placed by automatic annotation (unreviewed entries).

Sub-pathway: malonyl-CoA from acetyl-CoA
Step 1 of 1: biotin carboxylase (EC 6.3.4.14). Genes: accC (NCTC12224_00711, A0A380K4X3)
  N(6)-biotinyl-L-lysyl-[protein] + hydrogencarbonate + ATP = N(6)-carboxybiotinyl-L-lysyl-[protein] + ADP + phosphate + H(+) [RHEA:13501]
Step 1 of 1: acetyl-CoA carboxytransferase (EC 2.1.3.15). Genes: accA_1 (NCTC12224_00712, A0A380K4W4), accA_2 (NCTC12224_00713, A0A380K797)
  N(6)-carboxybiotinyl-L-lysyl-[protein] + acetyl-CoA = N(6)-biotinyl-L-lysyl-[protein] + malonyl-CoA [RHEA:54728]
